EMBL GEMs Pseudorhodoplanes sinuspersici RIPI110: Citric Acid Cycle
Organism: Pseudorhodoplanes sinuspersici RIPI110
11 reactions and 16 genes.
The model file names no subsystems; reactions are grouped by the subsystem or pathway that their identifiers have in BiGG, VMH, KEGG or MetaCyc, so a group may be only a fragment of its pathway.

1. Oxoglutarate dehydrogenase (dihydrolipoamide S-succinyltransferase) (AKGDb), EC 2.3.1.61
   CoA + S Succinyldihydrolipoamide -> Succinyl-CoA + Dihydrolipoamide  (cytosol)
   Genes: WP_086087347.1

2. Succinyl-CoA synthetase (ADP-forming) (SUCOAS), EC 6.2.1.5
   ATP + CoA + Succinate <-> ADP + Phosphate + Succinyl-CoA  (cytosol)
   Genes: (WP_086087349.1 and WP_086087351.1) or (WP_086087678.1 and WP_086091308.1)

3. Fumarase (FUM), EC 4.2.1.2
   Fumarate + H2O <-> L-Malate  (cytosol)
   Genes: WP_086089234.1 or WP_086091420.1

4. Malate dehydrogenase (MDH), EC 1.1.1.37
   L-Malate + NAD+ <-> H+ + NADH + Oxaloacetate  (cytosol)
   Genes: WP_086085986.1 or WP_086087352.1

5. Citrate synthase (CS), EC 2.3.3.3
   Acetyl-CoA + H2O + Oxaloacetate -> Citrate + CoA + H+  (cytosol)
   Genes: WP_086087290.1 or WP_086090045.1

6. Aconitase (ACONT), EC 4.2.1.3
   Citrate <-> Isocitrate  (cytosol)
   Genes: WP_086087361.1

7. Aconitase (half-reaction B, Isocitrate hydro-lyase) (ACONTb), EC 4.2.1.3
   Cis-Aconitate + H2O <-> Isocitrate  (cytosol)
   Genes: WP_086087361.1

8. Isocitrate dehydrogenase (NADP) (ICDHyr), EC 1.1.1.42
   Isocitrate + NADP+ <-> 2-Oxoglutarate + CO2 + NADPH  (cytosol)
   Genes: WP_086090687.1 or WP_086090691.1

9. Aconitase (half-reaction A, Citrate hydro-lyase) (ACONTa), EC 4.2.1.3
   Citrate <-> Cis-Aconitate + H2O  (cytosol)
   Genes: WP_086087361.1

10. Citrate lyase (CITL), EC 4.1.3.6
   Citrate -> Acetate + Oxaloacetate  (cytosol)
   Genes: WP_086089659.1

11. Succinate dehydrogenase (SUCD1), EC 1.3.5.1
   FADH2 + Fumarate -> FAD + Succinate  (cytosol)
   Genes: WP_086088997.1